# Cell wall organisation > hemicellulose > xylan > biosynthesis > xylosyltransferase activities > xylosyltransferase (IRX10)

Organism: Populus trichocarpa
Source: MapMan bin assignment (PLAZA 5.0)

Genes assigned to this bin (5):
LOC7491436, LOC7484893, LOC7496525, LOC7457626, LOC7484347

Identifier: 21.2.2.1.3.2
Parent bin: Cell wall organisation > hemicellulose > xylan > biosynthesis > xylosyltransferase activities
